Pathway: Folate transport and metabolism - Rhodobiaceae bacterium SMS8
KEGG pathway rbs04981
Organism: Rhodobiaceae bacterium SMS8 (Prokaryotes > Bacteria > Alphaproteobacteria > unclassified Rhodobiaceae)
Derived from the reference map by orthology, which does not show that the pathway is active here.
Only part of this genome's gene assignments is listed here.
Class: Organismal Systems > Digestive system

[Genes]
folA (RHODOSMS8_01859): dihydrofolate reductase [K00287; EC 1.5.1.3]
metH (RHODOSMS8_01924): methionine synthase [K00548; EC 2.1.1.13]
metH (RHODOSMS8_01925): methionine synthase [K00548; EC 2.1.1.13]
thyA (RHODOSMS8_02013): thymidylate synthase [K00560; EC 2.1.1.45]
glyA (RHODOSMS8_00122): serine hydroxymethyltransferase [K00600; EC 2.1.2.1]
glyA2 (RHODOSMS8_01228): serine hydroxymethyltransferase 2 [K00600; EC 2.1.2.1]
